C5-Branched dibasic acid metabolism - Sphingomonas paucimobilis
KEGG pathway spau00660
Organism: Sphingomonas paucimobilis (Prokaryotes > Bacteria > Alphaproteobacteria > Sphingomonas)
Genes are placed on KEGG's reference pathway by orthology. The organism may not use every step.
Class: Metabolism > Carbohydrate metabolism

## Isoleucine biosynthesis, pyruvate => 2-oxobutanoate (module M00535, partly present)
1) Pyruvate => (R)-2-Methylmalate. Reaction R07399. No gene is listed for this step.
2) (R)-2-Methylmalate <=> 2-Methylmaleate. (R)-2-Methylmalate <=> 2-Methylmaleate + H2O (R03896, EC 4.2.1.35). Catalysed by 3-isopropylmalate/(R)-2-methylmalate dehydratase large subunit: leuC (DRN02_001175); 3-isopropylmalate/(R)-2-methylmalate dehydratase small subunit: leuD (DRN02_001180).
3) 2-Methylmaleate <=> D-erythro-3-Methylmalate. 2-Methylmaleate + H2O <=> D-erythro-3-Methylmalate (R03898, EC 4.2.1.35). Catalysed by 3-isopropylmalate/(R)-2-methylmalate dehydratase large subunit: leuC; 3-isopropylmalate/(R)-2-methylmalate dehydratase small subunit: leuD.
4) D-erythro-3-Methylmalate <=> 2-Oxobutanoate. 2-Oxobutanoate + CO2 + NADH + H+ <=> D-erythro-3-Methylmalate + NAD+ (R00994, EC 1.1.1.85). Catalysed by 3-isopropylmalate dehydrogenase: leuB (DRN02_016705).

## Further reactions
* Pyruvate => (S)-2-Acetolactate. (S)-2-Acetolactate + CO2 <=> 2 Pyruvate (R00226, EC 2.2.1.6). Catalysed by acetolactate synthase I/II/III large subunit: DRN02_001150, DRN02_014215, DRN02_017640; acetolactate synthase I/III small subunit: ilvN (DRN02_017635).
* Itaconate <=> Itaconyl-CoA. ATP + Itaconate + CoA <=> ADP + Orthophosphate + Itaconyl-CoA (R02404, EC 6.2.1.5). Catalysed by succinyl-CoA synthetase alpha subunit: sucD (DRN02_016250); succinyl-CoA synthetase beta subunit: DRN02_013370.
